One subsystem of EMBL GEMs Loktanella sediminum DSM 28715, a genome-scale metabolic model of Loktanella sediminum DSM 28715: 4 reactions and 1 gene.
The model file names no subsystems; reactions are grouped by the subsystem or pathway that their identifiers have in BiGG, VMH, KEGG or MetaCyc, so a group may be only a fragment of its pathway.

reaction | equation | compartment | EC | gene rule | PMID
Galactose 1 phosphate uridylyltransferase | Alpha-D-Galactose 1-phosphate + H+ + UTP <-> Diphosphate + UDPgalactose | cytosol | 2.7.7.64 | - | -
Raffinose galactohydrolase | H2O + Raffinose -> D-Galactose + Sucrose | cytosol | 3.2.1.22 | WP_083526244.1 | -
Beta-glucuronidase (tryptophanyl) | H2O + Tryptophanyl-beta-D-glucuronide -> D-Glucuronate + H+ + L-Tryptophan | cytosol | - | - | -
Glucuronosyltransferase (tryptophanyl) | L-Tryptophan + UDP-D-glucuronate <-> UDP + Tryptophanyl-beta-D-glucuronide | cytosol | - | - | -

Subsystem: Galactose metabolism